One subsystem of AGORA2 Pediococcus acidilactici ERR2221333, a genome-scale metabolic model of Pediococcus acidilactici ERR2221333, version 2.01: 105 reactions and 97 genes.
Reactions are grouped by the subsystem they have in other AGORA2 strains.

1. 4-aminobenzoic acid transport via proton symport
   4-Aminobenzoate [extracellular] + H+ [extracellular] => 4-Aminobenzoate [cytoplasm] + H+ [cytoplasm]

2. 4-Hydroxybenzoate transport via proton symport
   4-hydroxybenzoate [extracellular] + H+ [extracellular] <=> 4-hydroxybenzoate [cytoplasm] + H+ [cytoplasm]

3. N-Acetyl-D-glucosamine transport via PEP:Pyr PTS, EC 2.7.1.69
   N-acetyl-D-glucosamine [extracellular] + Phosphoenolpyruvate [cytoplasm] => N-acetyl-D-glucosamine 6-phosphate(2-) [cytoplasm] + Pyruvate [cytoplasm]
   Genes: ERR2221333.contigs.RAST.CDS.1624 and ERR2221333.contigs.RAST.CDS.1624 and unknown gene and ERR2221333.contigs.RAST.CDS.304

4. acetate transporter
   Acetate [extracellular] <=> Acetate [cytoplasm]

5. Allatoin transport in via proton symport
   Allantoin [extracellular] + H+ [extracellular] <=> Allantoin [cytoplasm] + H+ [cytoplasm]
   Genes: ERR2221333.contigs.RAST.CDS.508

6. arbutin transport via PEP:Pyr PTS
   Arbutin [extracellular] + Phosphoenolpyruvate [cytoplasm] => Arbutin 6-phosphate [cytoplasm] + Pyruvate [cytoplasm]
   Genes: ERR2221333.contigs.RAST.CDS.304 and ERR2221333.contigs.RAST.CDS.1581 and unknown gene and ERR2221333.contigs.RAST.CDS.1581 and ERR2221333.contigs.RAST.CDS.1581

7. L-arginine transport via ABC system, EC 3.6.3.21
   L-arginine [extracellular] + ATP [cytoplasm] + H2O [cytoplasm] => ADP [cytoplasm] + L-arginine [cytoplasm] + H+ [cytoplasm] + phosphate [cytoplasm]

8. Y+Lat2 Utilized Transport
   L-arginine [extracellular] + Ornithine [cytoplasm] <=> L-arginine [cytoplasm] + Ornithine [extracellular]
   Genes: ERR2221333.contigs.RAST.CDS.818 or ERR2221333.contigs.RAST.CDS.469 or ERR2221333.contigs.RAST.CDS.471 or ERR2221333.contigs.RAST.CDS.1666

9. L-aspartate transport via ABC system, EC 3.6.3.21
   L-aspartate [extracellular] + ATP [cytoplasm] + H2O [cytoplasm] => ADP [cytoplasm] + L-aspartate [cytoplasm] + H+ [cytoplasm] + phosphate [cytoplasm]

10. Biotin transport via ABC system
   ATP [cytoplasm] + Biotin [extracellular] + H2O [cytoplasm] => ADP [cytoplasm] + Biotin [cytoplasm] + H+ [cytoplasm] + phosphate [cytoplasm]
   Genes: ERR2221333.contigs.RAST.CDS.232

11. cadmium transport out via antiport, reversible
   Cadmium [cytoplasm] + H+ [extracellular] + potassium [extracellular] <=> Cadmium [extracellular] + H+ [cytoplasm] + potassium [cytoplasm]
   Genes: ERR2221333.contigs.RAST.CDS.1167

12. potassium transport via uniport reversible (facilitated diffusion)
   potassium [extracellular] <=> potassium [cytoplasm]

13. Zinc transport out via antiport
   H+ [extracellular] + potassium [extracellular] + Zinc [cytoplasm] <=> H+ [cytoplasm] + potassium [cytoplasm] + Zinc [extracellular]
   Genes: ERR2221333.contigs.RAST.CDS.1167

14. zinc transport via ABC system, EC 3.6.3.5
   ATP [cytoplasm] + H2O [cytoplasm] + Zinc [extracellular] => ADP [cytoplasm] + H+ [cytoplasm] + phosphate [cytoplasm] + Zinc [cytoplasm]
   Genes: ERR2221333.contigs.RAST.CDS.467 and ERR2221333.contigs.RAST.CDS.466 and ERR2221333.contigs.RAST.CDS.465

15. cellobiose transport via PEPPyr PTS
   cellobiose [extracellular] + Phosphoenolpyruvate [cytoplasm] => 6-Phospho-beta-D-glucosyl-(1,4)-D-glucose [cytoplasm] + Pyruvate [cytoplasm]
   Genes: ((ERR2221333.contigs.RAST.CDS.653 or ERR2221333.contigs.RAST.CDS.952 or ERR2221333.contigs.RAST.CDS.163 or ERR2221333.contigs.RAST.CDS.859 or ERR2221333.contigs.RAST.CDS.888 or ERR2221333.contigs.RAST.CDS.330 or ERR2221333.contigs.RAST.CDS.827) and (ERR2221333.contigs.RAST.CDS.476 or ERR2221333.contigs.RAST.CDS.329)) or ERR2221333.contigs.RAST.CDS.477 or ERR2221333.contigs.RAST.CDS.331

16. choline transport via ABC system
   ATP [cytoplasm] + Choline [extracellular] + H2O [cytoplasm] => ADP [cytoplasm] + Choline [cytoplasm] + H+ [cytoplasm] + phosphate [cytoplasm]
   Genes: ERR2221333.contigs.RAST.CDS.1077 and ERR2221333.contigs.RAST.CDS.1075 and ERR2221333.contigs.RAST.CDS.1074 and ERR2221333.contigs.RAST.CDS.1076

17. choline transport via proton symport, reversible
   Choline [extracellular] + H+ [extracellular] <=> Choline [cytoplasm] + H+ [cytoplasm]
   Genes: ERR2221333.contigs.RAST.CDS.288

18. Choline ABC transport
   ATP [cytoplasm] + Choline sulfate [extracellular] + H2O [cytoplasm] => ADP [cytoplasm] + Choline sulfate [cytoplasm] + H+ [cytoplasm] + phosphate [cytoplasm]
   Genes: ERR2221333.contigs.RAST.CDS.1077 and ERR2221333.contigs.RAST.CDS.1075 and ERR2221333.contigs.RAST.CDS.1074 and ERR2221333.contigs.RAST.CDS.1076

19. citrate-ca2[c]:H+ symporter
   calcium(2+) [extracellular] + Citrate [extracellular] + H+ [extracellular] <=> calcium(2+) [cytoplasm] + Citrate [cytoplasm] + H+ [cytoplasm]

20. CO2 Transporter via Diffusion
   CO2 [extracellular] <=> CO2 [cytoplasm]

21. cobalt transport in/out via permease (no H+)
   Co2+ [cytoplasm] <=> Co2+ [extracellular]
   Genes: ERR2221333.contigs.RAST.CDS.370 or ERR2221333.contigs.RAST.CDS.378

22. L-carnitine transport via ABC system
   ATP [cytoplasm] + L-Carnitine [extracellular] + H2O [cytoplasm] => ADP [cytoplasm] + L-Carnitine [cytoplasm] + H+ [cytoplasm] + phosphate [cytoplasm]
   Genes: ERR2221333.contigs.RAST.CDS.1074 and ERR2221333.contigs.RAST.CDS.1076 and ERR2221333.contigs.RAST.CDS.1075 and ERR2221333.contigs.RAST.CDS.1077

23. cytosine transport in via proton symport
   cytosine [extracellular] + H+ [extracellular] => cytosine [cytoplasm] + H+ [cytoplasm]
   Genes: ERR2221333.contigs.RAST.CDS.508

24. L-cysteine transport via ABC system, EC 3.6.3.21
   ATP [cytoplasm] + L-cysteine [extracellular] + H2O [cytoplasm] => ADP [cytoplasm] + L-cysteine [cytoplasm] + H+ [cytoplasm] + phosphate [cytoplasm]

25. Copper transport via ABC system, EC 3.6.3.4
   ATP [cytoplasm] + Cu2+ [extracellular] + H2O [cytoplasm] => ADP [cytoplasm] + Cu2+ [cytoplasm] + H+ [cytoplasm] + phosphate [cytoplasm]

26. diacetyl transport out via proton antiport
   Diacetyl [cytoplasm] + H+ [extracellular] => Diacetyl [extracellular] + H+ [cytoplasm]

27. M-diaminopimelic acid ABC transport
   meso-2,6-Diaminoheptanedioate [extracellular] + ATP [cytoplasm] + H2O [cytoplasm] => meso-2,6-Diaminoheptanedioate [cytoplasm] + ADP [cytoplasm] + H+ [cytoplasm] + phosphate [cytoplasm]

28. Deoxyribose transport via ABC system
   ATP [cytoplasm] + 2-deoxy-D-ribose [extracellular] + H2O [cytoplasm] => ADP [cytoplasm] + 2-deoxy-D-ribose [cytoplasm] + H+ [cytoplasm] + phosphate [cytoplasm]
   Genes: unknown genes and ERR2221333.contigs.RAST.CDS.1039

29. D-Lactate Transport via Proton Symport
   H+ [extracellular] + D-lactate [extracellular] <=> H+ [cytoplasm] + D-lactate [cytoplasm]

30. iron (II) transport via ABC system
   ATP [cytoplasm] + Fe2+ [extracellular] + H2O [cytoplasm] => ADP [cytoplasm] + Fe2+ [cytoplasm] + H+ [cytoplasm] + phosphate [cytoplasm]

31. iron (III) transport via ABC system, EC 3.6.3.30
   ATP [cytoplasm] + Fe3+ [extracellular] + H2O [cytoplasm] => ADP [cytoplasm] + Fe3+ [cytoplasm] + H+ [cytoplasm] + phosphate [cytoplasm]

32. Folate secretion
   Folate [cytoplasm] => Folate [extracellular]

33. D-fructose transport via PEP:Pyr PTS
   D-Fructose [extracellular] + Phosphoenolpyruvate [cytoplasm] => D-Fructose 1-phosphate [cytoplasm] + Pyruvate [cytoplasm]
   Genes: (ERR2221333.contigs.RAST.CDS.149 or ERR2221333.contigs.RAST.CDS.1453 or ERR2221333.contigs.RAST.CDS.332) and unknown gene and (ERR2221333.contigs.RAST.CDS.1453 or ERR2221333.contigs.RAST.CDS.332) and (ERR2221333.contigs.RAST.CDS.1453 or ERR2221333.contigs.RAST.CDS.149 or ERR2221333.contigs.RAST.CDS.332) and ERR2221333.contigs.RAST.CDS.304

34. D-galactonate transport via proton symport, reversible
   D-Galactonate [extracellular] + H+ [extracellular] <=> D-Galactonate [cytoplasm] + H+ [cytoplasm]
   Genes: ERR2221333.contigs.RAST.CDS.157

35. Galactitol transport via PEP:Pyr PTS
   galactitol [extracellular] + Phosphoenolpyruvate [cytoplasm] => Galactitol 1-phosphate [cytoplasm] + Pyruvate [cytoplasm]
   Genes: ERR2221333.contigs.RAST.CDS.304 and unknown genes

36. D-galactose transport via ABC system, EC 3.6.3.17
   ATP [cytoplasm] + D-Galactose [extracellular] + H2O [cytoplasm] => ADP [cytoplasm] + D-Galactose [cytoplasm] + H+ [cytoplasm] + phosphate [cytoplasm]

37. D-glucosamine transport via PEP:Pyr PTS
   D-Glucosamine [extracellular] + Phosphoenolpyruvate [cytoplasm] => D-Glucosamine 6-phosphate [cytoplasm] + Pyruvate [cytoplasm]
   Genes: unknown gene and ERR2221333.contigs.RAST.CDS.304

38. D-gluconate transport via proton symport, reversible
   D-gluconate [extracellular] + H+ [extracellular] <=> D-gluconate [cytoplasm] + H+ [cytoplasm]
   Genes: ERR2221333.contigs.RAST.CDS.1269

39. D-glucose transport via ABC system, EC 3.6.3.17
   ATP [cytoplasm] + D-glucose [extracellular] + H2O [cytoplasm] => ADP [cytoplasm] + D-glucose [cytoplasm] + H+ [cytoplasm] + phosphate [cytoplasm]

40. D-glucose transport via PEP:Pyr PTS
   D-glucose [extracellular] + Phosphoenolpyruvate [cytoplasm] => D-Glucose 6-phosphate [cytoplasm] + Pyruvate [cytoplasm]
   Genes: unknown genes and ERR2221333.contigs.RAST.CDS.304 and unknown gene) or (ERR2221333.contigs.RAST.CDS.405 and ERR2221333.contigs.RAST.CDS.405)

41. L-glutamine transport via ABC system, EC 3.6.3.21
   ATP [cytoplasm] + L-glutamine [extracellular] + H2O [cytoplasm] => ADP [cytoplasm] + L-glutamine [cytoplasm] + H+ [cytoplasm] + phosphate [cytoplasm]
   Genes: ERR2221333.contigs.RAST.CDS.1481 and ERR2221333.contigs.RAST.CDS.678 and unknown gene

42. L-glutamate transport via proton symport, reversible
   L-glutamate [extracellular] + H+ [extracellular] <=> L-glutamate [cytoplasm] + H+ [cytoplasm]
   Genes: ERR2221333.contigs.RAST.CDS.70

43. Glycine betaine transport via ABC system
   ATP [cytoplasm] + glycine betaine [extracellular] + H2O [cytoplasm] => ADP [cytoplasm] + glycine betaine [cytoplasm] + H+ [cytoplasm] + phosphate [cytoplasm]
   Genes: ERR2221333.contigs.RAST.CDS.505 or ERR2221333.contigs.RAST.CDS.506

44. Glycine betaine transport via proton symport, reversible
   glycine betaine [extracellular] + H+ [extracellular] <=> glycine betaine [cytoplasm] + H+ [cytoplasm]
   Genes: ERR2221333.contigs.RAST.CDS.288

45. Glycerol Transport via Channel
   Glycerol [cytoplasm] <=> Glycerol [extracellular]
   Genes: ERR2221333.contigs.RAST.CDS.1379 or ERR2221333.contigs.RAST.CDS.262

46. Glycine Reversible Transport via Proton Symport
   Glycine [extracellular] + H+ [extracellular] <=> Glycine [cytoplasm] + H+ [cytoplasm]
   Genes: ERR2221333.contigs.RAST.CDS.288

47. oxidized glutathione irreversible uniport
   Oxidized glutathione [extracellular] => Oxidized glutathione [cytoplasm]

48. H2O Transport via Diffusion
   H2O [extracellular] <=> H2O [cytoplasm]

49. Heme transport via ABC system, EC 3.6.3.41
   ATP [cytoplasm] + H2O [cytoplasm] + Protoheme [extracellular] => ADP [cytoplasm] + H+ [cytoplasm] + Protoheme [cytoplasm] + phosphate [cytoplasm]

50. L-histidine transport via ABC system, EC 3.6.3.21
   ATP [cytoplasm] + H2O [cytoplasm] + L-histidine [extracellular] => ADP [cytoplasm] + H+ [cytoplasm] + L-histidine [cytoplasm] + phosphate [cytoplasm]

51. Hypoxanthine Transport
   Hypoxanthine [extracellular] <=> Hypoxanthine [cytoplasm]
   Genes: ERR2221333.contigs.RAST.CDS.450 or ERR2221333.contigs.RAST.CDS.668

52. L-isoleucine transport via ABC system
   ATP [cytoplasm] + H2O [cytoplasm] + L-isoleucine [extracellular] => ADP [cytoplasm] + H+ [cytoplasm] + L-isoleucine [cytoplasm] + phosphate [cytoplasm]

53. Lactose transport via proton symport
   H+ [extracellular] + Lactose [extracellular] <=> H+ [cytoplasm] + Lactose [cytoplasm]
   Genes: ERR2221333.contigs.RAST.CDS.633

54. L-leucine transport via ABC system
   ATP [cytoplasm] + H2O [cytoplasm] + L-leucine [extracellular] => ADP [cytoplasm] + H+ [cytoplasm] + L-leucine [cytoplasm] + phosphate [cytoplasm]

55. L-lysine reversible transport via proton symport
   H+ [extracellular] + L-lysine [extracellular] <=> H+ [cytoplasm] + L-lysine [cytoplasm]
   Genes: ERR2221333.contigs.RAST.CDS.1176

56. L-Lactate Reversible Transport via Proton Symport
   H+ [extracellular] + L-lactate [extracellular] <=> H+ [cytoplasm] + L-lactate [cytoplasm]

57. maltose transport via PEP:Pyr PTS
   Maltose [extracellular] + Phosphoenolpyruvate [cytoplasm] => Maltose 6-phosphate [cytoplasm] + Pyruvate [cytoplasm]
   Genes: ERR2221333.contigs.RAST.CDS.304 and ERR2221333.contigs.RAST.CDS.405 and ERR2221333.contigs.RAST.CDS.405 and unknown gene

58. D-mannose transport via PEP:Pyr PTS
   D-Mannose [extracellular] + Phosphoenolpyruvate [cytoplasm] => D-Mannose 6-phosphate [cytoplasm] + Pyruvate [cytoplasm]
   Genes: ERR2221333.contigs.RAST.CDS.622 or ERR2221333.contigs.RAST.CDS.586 or ERR2221333.contigs.RAST.CDS.1096 or ERR2221333.contigs.RAST.CDS.770 or ERR2221333.contigs.RAST.CDS.967 or ((ERR2221333.contigs.RAST.CDS.583 or ERR2221333.contigs.RAST.CDS.619 or ERR2221333.contigs.RAST.CDS.158 or ERR2221333.contigs.RAST.CDS.963 or ERR2221333.contigs.RAST.CDS.1094 or ERR2221333.contigs.RAST.CDS.773) and ERR2221333.contigs.RAST.CDS.304 and (ERR2221333.contigs.RAST.CDS.963 or ERR2221333.contigs.RAST.CDS.1101 or ERR2221333.contigs.RAST.CDS.965 or ERR2221333.contigs.RAST.CDS.584 or ERR2221333.contigs.RAST.CDS.158 or ERR2221333.contigs.RAST.CDS.768 or ERR2221333.contigs.RAST.CDS.1094 or ERR2221333.contigs.RAST.CDS.620) and unknown gene and (ERR2221333.contigs.RAST.CDS.1095 or ERR2221333.contigs.RAST.CDS.966 or ERR2221333.contigs.RAST.CDS.769 or ERR2221333.contigs.RAST.CDS.585 or ERR2221333.contigs.RAST.CDS.621))

59. Melibiose transport in via symport, reversible
   H+ [extracellular] + Melibiose [extracellular] <=> H+ [cytoplasm] + Melibiose [cytoplasm]
   Genes: ERR2221333.contigs.RAST.CDS.924

60. D-methionine transport via ABC system
   ATP [cytoplasm] + H2O [cytoplasm] + D-Methionine [extracellular] => ADP [cytoplasm] + H+ [cytoplasm] + D-Methionine [cytoplasm] + phosphate [cytoplasm]
   Genes: ERR2221333.contigs.RAST.CDS.1315 and ERR2221333.contigs.RAST.CDS.1316 and unknown gene

61. L-methionine S-oxide transport via ABC system
   ATP [cytoplasm] + H2O [cytoplasm] + L-Methionine Sulfoxide [extracellular] => ADP [cytoplasm] + H+ [cytoplasm] + L-Methionine Sulfoxide [cytoplasm] + phosphate [cytoplasm]
   Genes: ERR2221333.contigs.RAST.CDS.1315 and ERR2221333.contigs.RAST.CDS.1316 and unknown gene

62. L-methionine R-oxide transport via ABC system
   ATP [cytoplasm] + H2O [cytoplasm] + L-methionine-R-sulfoxide [extracellular] => ADP [cytoplasm] + H+ [cytoplasm] + L-methionine-R-sulfoxide [cytoplasm] + phosphate [cytoplasm]
   Genes: ERR2221333.contigs.RAST.CDS.1315 and ERR2221333.contigs.RAST.CDS.1316 and unknown gene

63. L-methionine transport via ABC system
   ATP [cytoplasm] + H2O [cytoplasm] + L-methionine [extracellular] => ADP [cytoplasm] + H+ [cytoplasm] + L-methionine [cytoplasm] + phosphate [cytoplasm]
   Genes: unknown gene and ERR2221333.contigs.RAST.CDS.1315 and ERR2221333.contigs.RAST.CDS.1316

64. Menaquinone secretion (menaquinone 7)
   Menaquinone 7 [extracellular] => Menaquinone 7 [cytoplasm]

65. mannitol transport via PEP:Pyr PTS
   D-Mannitol [extracellular] + Phosphoenolpyruvate [cytoplasm] => D-Mannitol 1-phosphate [cytoplasm] + Pyruvate [cytoplasm]
   Genes: ERR2221333.contigs.RAST.CDS.304 and unknown genes

66. manganese transport in via proton symport
   H+ [extracellular] + Mn2+ [extracellular] => H+ [cytoplasm] + Mn2+ [cytoplasm]
   Genes: ERR2221333.contigs.RAST.CDS.77 or ERR2221333.contigs.RAST.CDS.1036

67. Transport of Thf, Extracellular
   5-Methyltetrahydrofolate [cytoplasm] => 5-Methyltetrahydrofolate [extracellular]

68. Nicotinic acid transport by proton symport reversible
   H+ [cytoplasm] + Nicotinate [cytoplasm] <=> H+ [extracellular] + Nicotinate [extracellular]

69. Sodium Proton Antiporter (H:Na Is 1:1)
   H+ [extracellular] + Sodium [cytoplasm] <=> H+ [cytoplasm] + Sodium [extracellular]
   Genes: ERR2221333.contigs.RAST.CDS.386 or (ERR2221333.contigs.RAST.CDS.386 and unknown gene)

70. Transport of Ammonium ion, EC 3.2.1.18
   Ammonium [extracellular] <=> Ammonium [cytoplasm]

71. O2 transport in via diffusion
   O2 [extracellular] => O2 [cytoplasm]

72. L-phenylalanine reversible transport via proton symport
   H+ [extracellular] + L-phenylalanine [extracellular] <=> H+ [cytoplasm] + L-phenylalanine [cytoplasm]

73. phosphate transport via ABC system, EC 3.6.3.27
   ATP [cytoplasm] + H2O [cytoplasm] + phosphate [extracellular] => ADP [cytoplasm] + H+ [cytoplasm] + 2 phosphate [cytoplasm]
   Genes: ERR2221333.contigs.RAST.CDS.718 and ERR2221333.contigs.RAST.CDS.719 and ERR2221333.contigs.RAST.CDS.717 and (ERR2221333.contigs.RAST.CDS.721 or ERR2221333.contigs.RAST.CDS.720)

74. Pantothenate transport via ECF transporter
   ATP [cytoplasm] + H2O [cytoplasm] + (R)-Pantothenate [extracellular] => ADP [cytoplasm] + H+ [cytoplasm] + phosphate [cytoplasm] + (R)-Pantothenate [cytoplasm]

75. Propionate transport via proton symport reversible
   H+ [cytoplasm] + Propionate [cytoplasm] <=> H+ [extracellular] + Propionate [extracellular]

76. L-proline transport via ABC system
   ATP [cytoplasm] + H2O [cytoplasm] + L-proline [extracellular] => ADP [cytoplasm] + H+ [cytoplasm] + phosphate [cytoplasm] + L-proline [cytoplasm]
   Genes: ERR2221333.contigs.RAST.CDS.505 or ERR2221333.contigs.RAST.CDS.506

77. Putrescine-ABC transport, EC 3.6.3.31
   ATP [cytoplasm] + H2O [cytoplasm] + Putrescine [extracellular] => ADP [cytoplasm] + H+ [cytoplasm] + phosphate [cytoplasm] + Putrescine [cytoplasm]

78. Ubiquinone-8 uptake via ABC transporter
   ATP [cytoplasm] + H2O [cytoplasm] + Ubiquinone-8 [extracellular] => ADP [cytoplasm] + H+ [cytoplasm] + phosphate [cytoplasm] + Ubiquinone-8 [cytoplasm]

79. riboflavin transport in via proton symport reversible
   H+ [extracellular] + Riboflavin [extracellular] <=> H+ [cytoplasm] + Riboflavin [cytoplasm]
   Genes: ERR2221333.contigs.RAST.CDS.233

80. salicin transport via PEP:Pyr PTS
   Phosphoenolpyruvate [cytoplasm] + Salicin [extracellular] => Pyruvate [cytoplasm] + Salicin 6-phosphate [cytoplasm]
   Genes: ERR2221333.contigs.RAST.CDS.304 and unknown gene and ERR2221333.contigs.RAST.CDS.1581 and ERR2221333.contigs.RAST.CDS.1581 and ERR2221333.contigs.RAST.CDS.1581

81. D sorbitol transport via PEPPyr PTS
   Phosphoenolpyruvate [cytoplasm] + D-glucitol [extracellular] => Pyruvate [cytoplasm] + D-Sorbitol 6-phosphate [cytoplasm]
   Genes: ERR2221333.contigs.RAST.CDS.304 and ERR2221333.contigs.RAST.CDS.1419 and unknown genes

82. L-serine reversible transport via proton symport
   H+ [extracellular] + L-serine [extracellular] <=> H+ [cytoplasm] + L-serine [cytoplasm]

83. Siroheme transport via ABC system
   ATP [cytoplasm] + H2O [cytoplasm] + Siroheme [extracellular] => ADP [cytoplasm] + H+ [cytoplasm] + phosphate [cytoplasm] + Siroheme [cytoplasm]

84. sulfate transport in via proton symport
   H+ [extracellular] + sulfate [extracellular] <=> H+ [cytoplasm] + sulfate [cytoplasm]

85. spermidine transport via ABC system, EC 3.6.3.31
   ATP [cytoplasm] + H2O [cytoplasm] + Spermidine [extracellular] => ADP [cytoplasm] + H+ [cytoplasm] + phosphate [cytoplasm] + Spermidine [cytoplasm]

86. succinate transport via proton symport
   H+ [extracellular] + Succinate [extracellular] <=> H+ [cytoplasm] + Succinate [cytoplasm]

87. sucrose transport via PEP:Pyr PTS, EC 2.7.1.69
   Phosphoenolpyruvate [cytoplasm] + Sucrose [extracellular] => Pyruvate [cytoplasm] + Sucrose 6-phosphate [cytoplasm]
   Genes: ERR2221333.contigs.RAST.CDS.569 and ERR2221333.contigs.RAST.CDS.304 and ERR2221333.contigs.RAST.CDS.569 and unknown gene

88. Tetrahydrofolate secretion
   5,6,7,8-Tetrahydrofolate [cytoplasm] => 5,6,7,8-Tetrahydrofolate [extracellular]

89. thiamine transport via ABC system
   ATP [cytoplasm] + H2O [cytoplasm] + Thiamin [extracellular] => ADP [cytoplasm] + H+ [cytoplasm] + phosphate [cytoplasm] + Thiamin [cytoplasm]
   Genes: unknown gene and ERR2221333.contigs.RAST.CDS.783 and ERR2221333.contigs.RAST.CDS.782

90. Thiamine Transport in via Proton Antiport
   H+ [cytoplasm] + Thiamin [extracellular] <=> H+ [extracellular] + Thiamin [cytoplasm]
   Genes: ERR2221333.contigs.RAST.CDS.508

91. L-threonine reversible transport via proton symport
   H+ [extracellular] + L-threonine [extracellular] <=> H+ [cytoplasm] + L-threonine [cytoplasm]

92. trehalose transport via PEP:Pyr PTS, EC 2.7.1.69
   Phosphoenolpyruvate [cytoplasm] + Trehalose [extracellular] => Pyruvate [cytoplasm] + alpha,alpha-Trehalose 6-phosphate [cytoplasm]
   Genes: unknown gene and ERR2221333.contigs.RAST.CDS.123 and ERR2221333.contigs.RAST.CDS.304 and ERR2221333.contigs.RAST.CDS.123

93. L-tryptophan reversible transport via proton symport
   H+ [extracellular] + L-tryptophan [extracellular] <=> H+ [cytoplasm] + L-tryptophan [cytoplasm]

94. L-tyrosine reversible transport via proton symport
   H+ [extracellular] + L-tyrosine [extracellular] <=> H+ [cytoplasm] + L-tyrosine [cytoplasm]

95. uracil transport in via proton symport
   H+ [extracellular] + uracil [extracellular] => H+ [cytoplasm] + uracil [cytoplasm]
   Genes: ERR2221333.contigs.RAST.CDS.508 or ERR2221333.contigs.RAST.CDS.1514

96. L-valine transport via ABC system
   ATP [cytoplasm] + H2O [cytoplasm] + L-valine [extracellular] => ADP [cytoplasm] + H+ [cytoplasm] + phosphate [cytoplasm] + L-valine [cytoplasm]

97. xanthine transport in via proton symport
   H+ [extracellular] + Xanthine [extracellular] => H+ [cytoplasm] + Xanthine [cytoplasm]
   Genes: ERR2221333.contigs.RAST.CDS.867 or ERR2221333.contigs.RAST.CDS.297 or ERR2221333.contigs.RAST.CDS.1159

98. D-xylose transport via ABC system
   ATP [cytoplasm] + H2O [cytoplasm] + aldehydo-D-xylose [extracellular] => ADP [cytoplasm] + H+ [cytoplasm] + phosphate [cytoplasm] + aldehydo-D-xylose [cytoplasm]

99. D-Xylose Reversible Transport
   aldehydo-D-xylose [extracellular] <=> aldehydo-D-xylose [cytoplasm]
   Genes: ERR2221333.contigs.RAST.CDS.614 or ERR2221333.contigs.RAST.CDS.1661 or ERR2221333.contigs.RAST.CDS.603 or ERR2221333.contigs.RAST.CDS.979 or (unknown gene and ERR2221333.contigs.RAST.CDS.974)

100. Major Facilitator (Mfs) Tcdb:2.A.18.6.3
   L-glutamate [extracellular] + Sodium [extracellular] => L-glutamate [cytoplasm] + Sodium [cytoplasm]
   Genes: ERR2221333.contigs.RAST.CDS.70

101. Major Facilitator(MFS) TCDB:2.A.1.14.6
   Chloride [extracellular] <=> Chloride [cytoplasm]

102. magnesium transport via ABC system, EC 3.6.3.2
   ATP [cytoplasm] + H2O [cytoplasm] + magnesium [extracellular] => ADP [cytoplasm] + H+ [cytoplasm] + magnesium [cytoplasm] + phosphate [cytoplasm]

103. magnesium transport in/out via permease (no H+)
   magnesium [cytoplasm] <=> magnesium [extracellular]
   Genes: ERR2221333.contigs.RAST.CDS.378 or ERR2221333.contigs.RAST.CDS.370

104. D-ribose transport out via ABC system
   ATP [cytoplasm] + H2O [cytoplasm] + D-ribose [cytoplasm] => ADP [cytoplasm] + H+ [cytoplasm] + phosphate [cytoplasm] + D-ribose [extracellular]
   Genes: ERR2221333.contigs.RAST.CDS.1039 and unknown genes

105. D-ribose transport via ABC system, EC 3.6.3.17
   ATP [cytoplasm] + H2O [cytoplasm] + D-ribose [extracellular] => ADP [cytoplasm] + H+ [cytoplasm] + phosphate [cytoplasm] + D-ribose [cytoplasm]
   Genes: (ERR2221333.contigs.RAST.CDS.1039 and unknown genes or ERR2221333.contigs.RAST.CDS.1040

Genes: ERR2221333.contigs.RAST.CDS.1624, ERR2221333.contigs.RAST.CDS.304, ERR2221333.contigs.RAST.CDS.508, ERR2221333.contigs.RAST.CDS.1581, ERR2221333.contigs.RAST.CDS.232, ERR2221333.contigs.RAST.CDS.1167, ERR2221333.contigs.RAST.CDS.653, ERR2221333.contigs.RAST.CDS.952, ERR2221333.contigs.RAST.CDS.163, ERR2221333.contigs.RAST.CDS.859, ERR2221333.contigs.RAST.CDS.888, ERR2221333.contigs.RAST.CDS.330, ERR2221333.contigs.RAST.CDS.827, ERR2221333.contigs.RAST.CDS.476, ERR2221333.contigs.RAST.CDS.329, ERR2221333.contigs.RAST.CDS.477, ERR2221333.contigs.RAST.CDS.331, ERR2221333.contigs.RAST.CDS.1077, ERR2221333.contigs.RAST.CDS.1075, ERR2221333.contigs.RAST.CDS.1074, ERR2221333.contigs.RAST.CDS.1076, ERR2221333.contigs.RAST.CDS.288, ERR2221333.contigs.RAST.CDS.370, ERR2221333.contigs.RAST.CDS.378, ERR2221333.contigs.RAST.CDS.1039, ERR2221333.contigs.RAST.CDS.149, ERR2221333.contigs.RAST.CDS.1453, ERR2221333.contigs.RAST.CDS.332, ERR2221333.contigs.RAST.CDS.157, ERR2221333.contigs.RAST.CDS.1269, ERR2221333.contigs.RAST.CDS.405, ERR2221333.contigs.RAST.CDS.1481, ERR2221333.contigs.RAST.CDS.678, ERR2221333.contigs.RAST.CDS.70, ERR2221333.contigs.RAST.CDS.505, ERR2221333.contigs.RAST.CDS.506, ERR2221333.contigs.RAST.CDS.1379, ERR2221333.contigs.RAST.CDS.262, ERR2221333.contigs.RAST.CDS.450, ERR2221333.contigs.RAST.CDS.668, ERR2221333.contigs.RAST.CDS.633, ERR2221333.contigs.RAST.CDS.1176, ERR2221333.contigs.RAST.CDS.622, ERR2221333.contigs.RAST.CDS.586, ERR2221333.contigs.RAST.CDS.1096, ERR2221333.contigs.RAST.CDS.770, ERR2221333.contigs.RAST.CDS.967, ERR2221333.contigs.RAST.CDS.583, ERR2221333.contigs.RAST.CDS.619, ERR2221333.contigs.RAST.CDS.158, ERR2221333.contigs.RAST.CDS.963, ERR2221333.contigs.RAST.CDS.1094, ERR2221333.contigs.RAST.CDS.773, ERR2221333.contigs.RAST.CDS.1101, ERR2221333.contigs.RAST.CDS.965, ERR2221333.contigs.RAST.CDS.584, ERR2221333.contigs.RAST.CDS.768, ERR2221333.contigs.RAST.CDS.620, ERR2221333.contigs.RAST.CDS.1095, ERR2221333.contigs.RAST.CDS.966, ERR2221333.contigs.RAST.CDS.769, ERR2221333.contigs.RAST.CDS.585, ERR2221333.contigs.RAST.CDS.621, ERR2221333.contigs.RAST.CDS.924, ERR2221333.contigs.RAST.CDS.1315, ERR2221333.contigs.RAST.CDS.1316, ERR2221333.contigs.RAST.CDS.77, ERR2221333.contigs.RAST.CDS.1036, ERR2221333.contigs.RAST.CDS.386, ERR2221333.contigs.RAST.CDS.718, ERR2221333.contigs.RAST.CDS.719, ERR2221333.contigs.RAST.CDS.717, ERR2221333.contigs.RAST.CDS.721, ERR2221333.contigs.RAST.CDS.720, ERR2221333.contigs.RAST.CDS.233, ERR2221333.contigs.RAST.CDS.1040, ERR2221333.contigs.RAST.CDS.1419, ERR2221333.contigs.RAST.CDS.569, ERR2221333.contigs.RAST.CDS.783, ERR2221333.contigs.RAST.CDS.782, ERR2221333.contigs.RAST.CDS.123, ERR2221333.contigs.RAST.CDS.1514, ERR2221333.contigs.RAST.CDS.867, ERR2221333.contigs.RAST.CDS.297, ERR2221333.contigs.RAST.CDS.1159, ERR2221333.contigs.RAST.CDS.614, ERR2221333.contigs.RAST.CDS.1661, ERR2221333.contigs.RAST.CDS.603, ERR2221333.contigs.RAST.CDS.979, ERR2221333.contigs.RAST.CDS.974, ERR2221333.contigs.RAST.CDS.467, ERR2221333.contigs.RAST.CDS.466, ERR2221333.contigs.RAST.CDS.465, ERR2221333.contigs.RAST.CDS.818, ERR2221333.contigs.RAST.CDS.469, ERR2221333.contigs.RAST.CDS.471, ERR2221333.contigs.RAST.CDS.1666

Subsystem: Transport, extracellular